A KEGG organism pathway
Organism: Sinorhizobium chiapasense (Prokaryotes > Bacteria > Alphaproteobacteria > Sinorhizobium)
Derived from the reference map by orthology, which does not show that the pathway is active here.

## Reactions
* Chloroacetaldehyde => Chloroacetic acid. Chloroacetaldehyde + NAD+ + H2O <=> Chloroacetic acid + NADH + H+ (R05286, EC 1.2.1.3). Catalysed by aldehyde dehydrogenase (NAD+): RB548_14530, RB548_28330, RB548_29385.
* Chloroacetic acid => Glycolate. Chloroacetic acid + H2O <=> Glycolate + Hydrochloric acid (R05287, EC 3.8.1.2, 3.8.1.3). Catalysed by 2-haloacid dehalogenase: RB548_03600, RB548_28350; haloacetate dehalogenase: RB548_10760.
* trans-3-Chloro-2-propene-1-ol => trans-3-Chloroallyl aldehyde. trans-3-Chloro-2-propene-1-ol + NAD+ <=> trans-3-Chloroallyl aldehyde + NADH + H+ (R05233, EC 1.1.1.1). Catalysed by S-(hydroxymethyl)glutathione dehydrogenase / alcohol dehydrogenase: RB548_06155, RB548_31740; alcohol dehydrogenase, propanol-preferring: adhP (RB548_02515), RB548_03610, adhP (RB548_10530), RB548_31355.
* trans-3-Chloroallyl aldehyde => trans-3-Chloroacrylic acid. trans-3-Chloroallyl aldehyde + H2O <=> trans-3-Chloroacrylic acid + 2 H+ (R05237, EC 1.2.1.3). Catalysed by aldehyde dehydrogenase (NAD+): RB548_14530, RB548_28330, RB548_29385.
* cis-3-Chloro-2-propene-1-ol => cis-3-Chloroallyl aldehyde. cis-3-Chloro-2-propene-1-ol + NAD+ <=> cis-3-Chloroallyl aldehyde + NADH + H+ (R05234, EC 1.1.1.1). Catalysed by S-(hydroxymethyl)glutathione dehydrogenase / alcohol dehydrogenase: RB548_06155, RB548_31740; alcohol dehydrogenase, propanol-preferring: adhP, RB548_03610, RB548_31355.
* cis-3-Chloroallyl aldehyde => cis-3-Chloroacrylic acid. cis-3-Chloroallyl aldehyde + H2O <=> cis-3-Chloroacrylic acid + 2 H+ (R05238, EC 1.2.1.3). Catalysed by aldehyde dehydrogenase (NAD+): RB548_14530, RB548_28330, RB548_29385.
* Acetylene => Ethylene. Acetylene + Reduced ferredoxin + 2 H+ + ATP + H2O <=> Ethylene + Oxidized ferredoxin + ADP + Orthophosphate (R05496, EC 1.18.6.1). Catalysed by nitrogenase molybdenum-iron protein alpha chain: nifD (RB548_24130); nitrogenase iron protein NifH: nifH (RB548_24135); nitrogenase molybdenum-iron protein beta chain: nifK (RB548_24125).

The pathway described above: Chloroalkane and chloroalkene degradation - Sinorhizobium chiapasense
KEGG pathway schp00625
Class: Metabolism > Xenobiotics biodegradation and metabolism
